Organism: Hypholoma sublateritium FD-334 SS-4. Proteins placed by automatic annotation (unreviewed entries).

Sub-pathway: phosphatidylethanolamine from CDP-diacylglycerol
Step 2 of 2: phosphatidylserine decarboxylase (EC 4.1.1.65). Genes: PSD1 (HYPSUDRAFT_88432, A0A0D2NWJ0), PSD2 (HYPSUDRAFT_214202, A0A0D2P9H9)
  a 1,2-diacyl-sn-glycero-3-phospho-L-serine + H(+) = a 1,2-diacyl-sn-glycero-3-phosphoethanolamine + CO2 [RHEA:20828]

Not placed at a step:
Other members. Genes: HYPSUDRAFT_62487 (A0A0D2MVU0), HYPSUDRAFT_59467 (A0A0D2P0T6)

Pathway: phosphatidylethanolamine biosynthesis (phospholipid metabolism) in Hypholoma sublateritium FD-334 SS-4.
